DTDP-L-rhamnose biosynthesis in Bradyrhizobium daqingense

Class: Carbohydrate biosynthesis. Proteins placed by automatic annotation (unreviewed entries).

Member: dTDP-4-dehydrorhamnose 3,5-epimerase (EC 5.1.3.13). Genes: IQ17_04715 (A0A562KZA0)
  dTDP-4-dehydro-6-deoxy-alpha-D-glucose = dTDP-4-dehydro-beta-L-rhamnose [RHEA:16969]
